Organism: Zea mays
Source: MapMan bin assignment (MapMan store resource 537)

Genes assigned to this bin (5):
- LOC541689 (probable tyrosine-protein phosphatase)
- LOC100283963 (tyrosine specific protein phosphatase family protein)
- LOC100283147 (tyrosine specific protein phosphatase family protein)
- LOC100285379 (uncharacterized LOC100285379)
- LOC100191574 (tyrosine specific protein phosphatase family protein)

MapMan bin: Protein modification > phosphorylation > protein tyrosine phosphatase (PTP) superfamily > atypical PTP phosphatase (PFA-DSP)
Identifier: 18.4.24.4
Parent bin: Protein modification > phosphorylation > protein tyrosine phosphatase (PTP) superfamily
